# Peroxisome - Lawsonia intracellularis N343
KEGG pathway lir04146
Organism: Lawsonia intracellularis N343 (Prokaryotes > Bacteria > Thermodesulfobacteriota > Lawsonia)
The steps and any description are KEGG's general ones. This genome's genes are matched to them by orthology.
Class: Cellular Processes > Transport and catabolism

Genes:
* katE (LAW_00872): catalase [K03781; EC 1.11.1.6]
* sodC (LAW_00005): superoxide dismutase [K04565; EC 1.15.1.1]
